Clusters of the STRING functional association network
Organism: Drosophila melanogaster

cGMP-dependent protein kinase activity, and cGMP metabolic process: Pkg21D, CG4839, Gyc32E, CG42637, Gyc76C, Pde6
Mixed, incl. Adenosine kinase, and Nucleoplasmin family: CG12672, CG13654, Adk3, z, Fign, CG43902
Terpenoid backbone biosynthesis, and Ubiquinone metabolic process: Coq7, CG10778, Coq8, CG32650, CG1998, CG11162, CG7724, ste14, Adck5, CG7573, Sras, Tango14, Pdss2, betaggt-I, Coq6, Rca1, CG10268, Coq3, Coq2, CG17565, CG17270, Idi, Hmgcr, CG5854, qless, CG9410, ste24a, ste24b, Hmgs, CG33671, Fpps, Coq9, CG30496, Coq4, qm, ste24c, Fnta, Adck1, CG30461, Coq5, Mvd
Terpenoid backbone biosynthesis, and Peptidase M48: CG10778, CG1998, CG11162, CG7724, ste14, CG7573, Sras, Tango14, betaggt-I, Rca1, CG10268, CG17565, CG17270, Idi, Hmgcr, CG5854, ste24a, ste24b, Hmgs, CG33671, Fpps, qm, ste24c, Fnta, CG30461, Mvd
Isoprenoid biosynthetic process, and Protein farnesylation: CG10778, CG1998, CG11162, CG7724, Tango14, Rca1, CG10268, CG17565, CG17270, Idi, Hmgcr, CG5854, Hmgs, CG33671, Fpps, qm, Fnta, Mvd
Isoprenoid biosynthetic process: CG10778, Tango14, CG10268, CG17565, Idi, Hmgcr, Hmgs, CG33671, Fpps, qm, Fnta, Mvd
Sterol biosynthesis: CG10268, Hmgcr, Hmgs, CG33671, Mvd
Mixed, incl. C-4 methylsterol oxidase activity, and Steroid delta-isomerase activity: CG1998, CG11162, CG7724, Rca1, CG17270, CG5854
CAAX-box protein processing, and C-terminal protein methylation: ste14, Sras, ste24a, ste24c, CG30461
Ubiquinone metabolic process, and ADCK1-like domain: Coq7, Coq8, CG32650, Adck5, Pdss2, Coq6, Coq3, Coq2, qless, CG9410, Coq9, CG30496, Coq4, Adck1, Coq5
Ubiquinone metabolic process: Coq7, Coq8, Adck5, Pdss2, Coq6, Coq3, Coq2, qless, Coq4, Coq5
Ubiquinone biosynthesis: Coq7, Coq6, Coq3, Coq4, Coq5
Insect hormone biosynthesis, and Farnesoic acid O-methyl transferase: CG10527, antdh, CG15739, CG17294, CG17108, Scp2, CG3301, CG3270, Jheh3, Jheh1, Jhe, CG40485, CG2680, CG9150, CG8757, CG10352, CG42346, jhamt, CG17124, CG40486, Jheh2
Insect hormone biosynthesis: CG10527, antdh, CG15739, CG17294, Scp2, Jheh3, Jheh1, Jhe, CG2680, CG9150, CG8757, CG10352, jhamt, CG40486, Jheh2
HAD-hyrolase-like, and 3-keto sterol reductase activity: CG15739, CG17294, CG2680, CG8757, CG10352, CG40486
Sesquiterpenoid metabolic process: Jheh3, Jheh1, Jhe, jhamt, Jheh2
Mixed, incl. Vanin, C-terminal, and FAD/NAD-linked reductase, dimerisation domain superfamily: CG14054, CG4025, Btnd, vanin-like, CG32750, CG7460, Tengl2, AIF, Tengl4, Smvt, CG2187, Pyroxd1, CG1764
Mixed, incl. Extracellular Endonuclease, subunit A, and NAD(P)H oxidase H2O2-forming activity: CG14054, CG32750, CG7460, Tengl2, AIF, Tengl4
Vanin, C-terminal, and Frag1/DRAM/Sfk1: CG4025, Btnd, vanin-like, Smvt, CG2187
Mixed, incl. Uridine kinase-like, and Protein of unknown function DUF842, eukaryotic: Coa8, Ccdc58, CG6479, CG5323, Uck
Proteasome complex: Rpn13R, Prosbeta2R1, Prosalpha3, CG3092, Prosbeta5R1, yip3, Prosalpha4, Rpn1, Rpn12, Prosbeta6, Prosbeta2, Rpn12R, Uch-L5, Rpt6, Prosbeta4R1, Rpn10, Rpn5, Prosbeta7, Prosbeta2R2, Rpn11, Sem1, CG4751, Prosalpha6T, Pomp, Prosbeta3, Prosalpha2, CG9588, mTerf5, Prosalpha4T1, Rpn7, Ublcp1, Rpt5, Rpn9, Rpt6R, Prosalpha3T, Prosalpha5, Prosbeta1, Rpn6, CG8858, Prosbeta5, CG30382, Prosalpha1, Rpt1, Prosalpha7, Rpn13, Rpt3R, Rpn3, Rpt4, Rpn8, Rpn2, Usp14, Prosbeta4R2, Prosbeta4, Prosbeta5R2, CG12096, Prosalpha4T2, Prosalpha6, Rpt2, Rpt3, Rpt4R
Proteasome complex: Rpn13R, Prosbeta2R1, Prosalpha3, Prosbeta5R1, Prosalpha4, Rpn1, Rpn12, Prosbeta6, Prosbeta2, Rpn12R, Uch-L5, Rpt6, Prosbeta4R1, Rpn10, Rpn5, Prosbeta7, Prosbeta2R2, Rpn11, Sem1, Prosalpha6T, Pomp, Prosbeta3, Prosalpha2, mTerf5, Prosalpha4T1, Rpn7, Ublcp1, Rpt5, Rpn9, Rpt6R, Prosalpha3T, Prosalpha5, Prosbeta1, Rpn6, Prosbeta5, CG30382, Prosalpha1, Rpt1, Prosalpha7, Rpn13, Rpt3R, Rpn3, Rpt4, Rpn8, Rpn2, Usp14, Prosbeta4R2, Prosbeta4, Prosbeta5R2, Prosalpha4T2, Prosalpha6, Rpt2, Rpt3, Rpt4R
Proteasome regulatory particle: Rpn13R, Rpn1, Rpn12, Rpn12R, Uch-L5, Rpt6, Rpn10, Rpn5, Rpn11, Rpn7, Rpt5, Rpn9, Rpt6R, Rpn6, Rpt1, Rpn13, Rpt3R, Rpn3, Rpt4, Rpn8, Rpn2, Usp14, Rpt2, Rpt3, Rpt4R
Proteasome regulatory particle: Rpn1, Rpn12, Rpt6, Rpn10, Rpn5, Rpn11, Rpn7, Rpt5, Rpn9, Rpt6R, Rpn6, Rpt1, Rpn13, Rpn3, Rpt4, Rpn8, Rpn2, Usp14, Rpt2, Rpt3
Proteasome regulatory particle, base subcomplex, and Proteasome regulatory particle, lid subcomplex: Rpn1, Rpt6, Rpn7, Rpt5, Rpn9, Rpt1, Rpn8, Rpn2, Rpt2
Proteasome regulatory particle, lid subcomplex: Rpn5, Rpn11, Rpt6R, Rpn13, Rpn3
Threonine protease: Prosalpha3, Prosbeta5R1, Prosalpha4, Prosbeta6, Prosbeta2, Prosbeta4R1, Prosbeta7, Prosalpha6T, Prosbeta3, Prosalpha2, Prosalpha4T1, Prosalpha3T, Prosalpha5, Prosbeta1, Prosbeta5, CG30382, Prosalpha1, Prosalpha7, Prosbeta4R2, Prosbeta4, Prosbeta5R2, Prosalpha6
Threonine protease: Prosalpha3, Prosalpha4, Prosbeta6, Prosbeta2, Prosbeta7, Prosbeta3, Prosalpha2, Prosalpha5, Prosbeta1, Prosbeta5, CG30382, Prosalpha1, Prosalpha7, Prosbeta4, Prosalpha6
Threonine protease: Prosalpha3, Prosalpha4, Prosbeta6, Prosalpha2, Prosalpha5, Prosbeta1, Prosbeta5, Prosalpha7, Prosbeta4, Prosalpha6
Proteasome subunit A N-terminal signature  Add an annotation, and Proteasome B-type subunit: Prosalpha4, Prosbeta6, Prosalpha5, Prosbeta1, Prosalpha7
XPC-binding domain, and Ubiquilin: CG31528, CG10694, Rad23, Pngl, Ubqn
Eukaryotic translation elongation factor 1 complex: eEF1delta, eEF1alpha2, eEF1gamma, eEF1alpha1, eEF1beta
Ubiquitin-conjugating enzyme E2, and Cysteine-type deubiquitinase activity: Usp30, CG3781, dx, Usp15-31, Usp5, Ubi-p63E, CG17030, Usp7, CG2574, Usp39, Ndfip, elgi, CG7857, Usp47, scny, Uev1A, morgue, Su(dx), Uch, Ubc6, CG4968, STUB1, Ubc84D, trbd, Ubc87F, eff, Usp8, Usp12-46, DUBAI, Uba1, Ubc10, CG40045, CG7656, Nedd4, ari-1, ben, CG4080, Herc4, CG2224, Usp32, CG9062, Ubc2, Phlpp, CG6420, Usp2, Ubc7, Usp16-45, CG9014, CG3473, CG5440, Bre1, Ubc4, Ubi-p5E
Mixed, incl. Ubiquitin-conjugating enzyme, active site, and Signaling by NOTCH1: dx, CG17030, CG2574, Ndfip, elgi, Uev1A, morgue, Su(dx), Ubc6, CG4968, STUB1, Ubc84D, Ubc87F, eff, Usp8, Uba1, Ubc10, CG40045, CG7656, Nedd4, ari-1, ben, Herc4, Ubc2, Ubc7, CG9014, CG3473, CG5440, Bre1, Ubc4, Ubi-p5E
Ubiquitin-conjugating enzyme, active site, and Ubiquitin conjugating enzyme complex: CG17030, CG2574, Uev1A, morgue, Ubc6, CG4968, STUB1, Ubc84D, Ubc87F, eff, Uba1, Ubc10, CG40045, CG7656, ari-1, ben, Herc4, Ubc2, Ubc7, CG3473, CG5440, Bre1, Ubc4, Ubi-p5E
Ubiquitin-conjugating enzyme, active site, and Ubiquitin conjugating enzyme complex: CG2574, Uev1A, morgue, Ubc6, CG4968, STUB1, Ubc87F, eff, Uba1, CG40045, CG7656, ben, Ubc2, Ubc7, CG3473, CG5440, Bre1, Ubc4, Ubi-p5E
Ubiquitin conjugating enzyme complex, and Synthesis of active ubiquitin: roles of E1 and E2 enzymes: Uev1A, morgue, Ubc6, CG4968, STUB1, eff, Uba1, CG7656, ben, CG3473, Bre1, Ubc4, Ubi-p5E
Mixed, incl. UBC13-UEV1A complex, and Ubiquitin activating enzyme activity: Uev1A, Uba1, CG7656, ben, CG3473, Ubc4, Ubi-p5E
ISG15 antiviral mechanism: CG17030, Ubc84D, Ubc10, ari-1, Herc4
Mixed, incl. USP8 interacting, and E3 ubiquitin-protein ligase, SMURF1 type: dx, Ndfip, elgi, Su(dx), Usp8, Nedd4, CG9014
